Organism: Spirodela polyrhiza
Source: MapMan bin assignment (MapMan store resource 545)

Genes assigned to this bin (2):
- spipo13g0051600
- spipo8g0021700

MapMan bin: Photosynthesis > photophosphorylation > photosystem I > PS-I complex > component PsaF
Identifier: 1.1.4.2.6
Parent bin: Photosynthesis > photophosphorylation > photosystem I > PS-I complex
